Clusters of the STRING functional association network
Organism: Ooceraea biroi
Each line gives the genes, then the name.

X777_02014 (Protein sarah); DMN91_005413 (Neuronal calcium sensor); DMN91_005414 (Neurocalcin-like protein); X777_13175 (Neither inactivation nor afterpotential protein C); DMN91_009683 (Calcium-binding protein p22); DMN91_002076 (Calcium and integrin-binding family member); X777_07188 (Serine/threonine-protein phosphatase); X777_07072 (Calmodulin-like protein); X777_07273 (Calcium/calmodulin-dependent protein kinase type II subunit beta); X777_06616 (Calmodulin); X777_07187 (Serine/threonine-protein phosphatase 2B catalytic subunit); X777_05936 (Calmodulin); X777_06065 (Peptidylprolyl isomerase); DMN91_011565 (Sodium/hydrogen exchanger); X777_01642 (Potassium voltage-gated channel protein eag); X777_00962 (Calcium and integrin-binding protein); DMN91_002430 (Calcium/calmodulin-dependent protein kinase type); X777_16305 (Uncharacterized protein); DMN91_008359 (Death-associated protein kinase); X777_07739 (Uncharacterized protein); X777_10179 (Calcineurin subunit B type) -> Mixed, incl. Calcineurin complex, and Unconventional myosin complex
DMN91_005413 (Neuronal calcium sensor); DMN91_005414 (Neurocalcin-like protein); X777_13175 (Neither inactivation nor afterpotential protein C); X777_07072 (Calmodulin-like protein); X777_07273 (Calcium/calmodulin-dependent protein kinase type II subunit beta); X777_06616 (Calmodulin); X777_05936 (Calmodulin); X777_01642 (Potassium voltage-gated channel protein eag); DMN91_002430 (Calcium/calmodulin-dependent protein kinase type); DMN91_008359 (Death-associated protein kinase); X777_07739 (Uncharacterized protein) -> Mixed, incl. Unconventional myosin complex, and Recoverin family
X777_13175 (Neither inactivation nor afterpotential protein C); X777_07072 (Calmodulin-like protein); X777_07273 (Calcium/calmodulin-dependent protein kinase type II subunit beta); X777_06616 (Calmodulin); X777_05936 (Calmodulin); X777_01642 (Potassium voltage-gated channel protein eag) -> Unconventional myosin complex, and EF-hand domain pair
X777_02014 (Protein sarah); DMN91_009683 (Calcium-binding protein p22); DMN91_002076 (Calcium and integrin-binding family member); X777_07188 (Serine/threonine-protein phosphatase); X777_07187 (Serine/threonine-protein phosphatase 2B catalytic subunit); X777_06065 (Peptidylprolyl isomerase); DMN91_011565 (Sodium/hydrogen exchanger); X777_00962 (Calcium and integrin-binding protein); X777_16305 (Uncharacterized protein); X777_10179 (Calcineurin subunit B type) -> Calcineurin complex, and Regulation of calcineurin-mediated signaling
X777_07188 (Serine/threonine-protein phosphatase); X777_07187 (Serine/threonine-protein phosphatase 2B catalytic subunit); X777_06065 (Peptidylprolyl isomerase); X777_00962 (Calcium and integrin-binding protein); X777_10179 (Calcineurin subunit B type) -> Calcineurin-mediated signaling, and Transforming growth factor beta receptor binding
X777_07047 (Phosphorylase b kinase regulatory subunit); X777_05791 (Phosphorylase b kinase gamma catalytic chain, testis/liver isoform); X777_16898 (Frequenin-1); X777_10043 (Phosphorylase b kinase regulatory subunit); X777_00657 (Troponin C, isoform) -> Phosphorylase kinase complex, and Recoverin family
X777_07110 (Kv channel-interacting protein); X777_04418 (Kv channel-interacting protein); X777_04422 (Uncharacterized protein); X777_02150 (Potassium voltage-gated channel protein Shal); X777_00874 (Calsenilin); X777_02151 (Uncharacterized protein) -> Phase 1 - inactivation of fast Na+ channels
X777_00140 (Uncharacterized protein); X777_00147 (Toll-interacting protein A); DMN91_004746 (Activating transcription factor of chaperone); X777_15552 (Ribosome biogenesis protein YTM1); X777_15558 (Myeloid differentiation primary response protein MyD88); X777_14053 (Dual specificity testis-specific protein kinase); X777_13223 (Cyclic AMP-dependent transcription factor ATF-2); X777_14515 (Transcription factor kayak); DMN91_006350 (Mitogen-activated protein kinase); X777_12927 (Dual specificity mitogen-activated protein kinase kinase); X777_11853 (Mitogen-activated protein kinase kinase kinase); DMN91_000399 (Receptor-type tyrosine-protein phosphatase zeta); DMN91_004712 (Thyrotroph embryonic factor); DMN91_004419 (Dual specificity protein phosphatase); X777_11151 (MAP kinase-activated protein kinase); DMN91_012192 (Dual specificity mitogen-activated protein kinase kinase); X777_09875 (Ras-responsive element-binding protein); X777_10995 (BZIP domain-containing protein); X777_10764 (TGF-beta-activated kinase 1 and MAP3K7-binding protein); DMN91_002381 (CCAAT/enhancer-binding protein gamma); X777_08940 (Myocyte-specific enhancer factor); X777_06251 (Mitogen-activated protein kinase); X777_08491 (Tyrosine-protein kinase Btk29A); X777_06922 (Dual specificity protein phosphatase); DMN91_011796 (Ribosomal protein S6 kinase); X777_06131 (Dual specificity protein phosphatase); DMN91_004906 (TNF receptor-associated factor); DMN91_002044 (TNF receptor-associated factor); X777_05718 (E3 ubiquitin-protein ligase MIB2); X777_04955 (Mitogen-activated protein kinase kinase kinase); X777_05386 (Mitogen-activated protein kinase kinase kinase); X777_03972 (Putative serine/threonine-protein kinase C05D10.2); X777_04833 (TNF receptor-associated factor); X777_02861 (Protein-serine/threonine kinase); X777_01819 (Transcription factor AP-1); X777_02426 (Mitogen-activated protein kinase kinase kinase); DMN91_002789 (Tribbles-like protein); DMN91_008686 (Dual specificity mitogen-activated protein kinase kinase); X777_14925 (Ubiquitin carboxyl-terminal hydrolase CYLD); X777_16910 (Uncharacterized protein); X777_00463 (Mitogen-activated protein kinase); DMN91_011124 (Protein pellino); X777_16908 (Uncharacterized protein); X777_00369 (Uncharacterized protein); X777_15069 (Serum response factor-like protein); DMN91_005234 (CCAAT/enhancer-binding protein); DMN91_004785 (Cyclic AMP-dependent transcription factor ATF-3); X777_04647 (PDZ domain-containing protein); X777_10061 (Toll-interacting protein); X777_07609 (TGF-beta-activated kinase 1 and MAP3K7-binding protein); X777_05426 (Serine/threonine-protein kinase pelle) -> Mixed, incl. MAP kinase activation, and Basic-leucine zipper domain superfamily
X777_00140 (Uncharacterized protein); X777_00147 (Toll-interacting protein A); X777_15558 (Myeloid differentiation primary response protein MyD88); X777_14053 (Dual specificity testis-specific protein kinase); X777_13223 (Cyclic AMP-dependent transcription factor ATF-2); DMN91_006350 (Mitogen-activated protein kinase); X777_12927 (Dual specificity mitogen-activated protein kinase kinase); X777_11853 (Mitogen-activated protein kinase kinase kinase); DMN91_000399 (Receptor-type tyrosine-protein phosphatase zeta); DMN91_004419 (Dual specificity protein phosphatase); X777_11151 (MAP kinase-activated protein kinase); DMN91_012192 (Dual specificity mitogen-activated protein kinase kinase); X777_10764 (TGF-beta-activated kinase 1 and MAP3K7-binding protein); X777_08940 (Myocyte-specific enhancer factor); X777_06251 (Mitogen-activated protein kinase); X777_08491 (Tyrosine-protein kinase Btk29A); X777_06922 (Dual specificity protein phosphatase); DMN91_011796 (Ribosomal protein S6 kinase); X777_06131 (Dual specificity protein phosphatase); DMN91_004906 (TNF receptor-associated factor); DMN91_002044 (TNF receptor-associated factor); X777_05718 (E3 ubiquitin-protein ligase MIB2); X777_04955 (Mitogen-activated protein kinase kinase kinase); X777_05386 (Mitogen-activated protein kinase kinase kinase); X777_03972 (Putative serine/threonine-protein kinase C05D10.2); X777_04833 (TNF receptor-associated factor); X777_02861 (Protein-serine/threonine kinase); X777_02426 (Mitogen-activated protein kinase kinase kinase); DMN91_008686 (Dual specificity mitogen-activated protein kinase kinase); X777_14925 (Ubiquitin carboxyl-terminal hydrolase CYLD); X777_16910 (Uncharacterized protein); X777_00463 (Mitogen-activated protein kinase); DMN91_011124 (Protein pellino); X777_16908 (Uncharacterized protein); X777_15069 (Serum response factor-like protein); X777_04647 (PDZ domain-containing protein); X777_10061 (Toll-interacting protein); X777_07609 (TGF-beta-activated kinase 1 and MAP3K7-binding protein); X777_05426 (Serine/threonine-protein kinase pelle) -> Mixed, incl. MAPK cascade, and Regulation of I-kappaB kinase/NF-kappaB signaling
X777_00147 (Toll-interacting protein A); X777_15558 (Myeloid differentiation primary response protein MyD88); X777_14053 (Dual specificity testis-specific protein kinase); DMN91_006350 (Mitogen-activated protein kinase); X777_12927 (Dual specificity mitogen-activated protein kinase kinase); X777_11853 (Mitogen-activated protein kinase kinase kinase); DMN91_012192 (Dual specificity mitogen-activated protein kinase kinase); X777_10764 (TGF-beta-activated kinase 1 and MAP3K7-binding protein); X777_08491 (Tyrosine-protein kinase Btk29A); X777_06922 (Dual specificity protein phosphatase); X777_06131 (Dual specificity protein phosphatase); DMN91_004906 (TNF receptor-associated factor); DMN91_002044 (TNF receptor-associated factor); X777_05718 (E3 ubiquitin-protein ligase MIB2); X777_05386 (Mitogen-activated protein kinase kinase kinase); X777_04833 (TNF receptor-associated factor); X777_02426 (Mitogen-activated protein kinase kinase kinase); DMN91_008686 (Dual specificity mitogen-activated protein kinase kinase); X777_14925 (Ubiquitin carboxyl-terminal hydrolase CYLD); DMN91_011124 (Protein pellino); X777_04647 (PDZ domain-containing protein); X777_10061 (Toll-interacting protein); X777_07609 (TGF-beta-activated kinase 1 and MAP3K7-binding protein); X777_05426 (Serine/threonine-protein kinase pelle) -> Mixed, incl. JNK cascade, and Regulation of I-kappaB kinase/NF-kappaB signaling
X777_15558 (Myeloid differentiation primary response protein MyD88); X777_14053 (Dual specificity testis-specific protein kinase); X777_11853 (Mitogen-activated protein kinase kinase kinase); X777_10764 (TGF-beta-activated kinase 1 and MAP3K7-binding protein); X777_08491 (Tyrosine-protein kinase Btk29A); DMN91_002044 (TNF receptor-associated factor); X777_05718 (E3 ubiquitin-protein ligase MIB2); X777_04833 (TNF receptor-associated factor); X777_14925 (Ubiquitin carboxyl-terminal hydrolase CYLD); DMN91_011124 (Protein pellino); X777_04647 (PDZ domain-containing protein); X777_07609 (TGF-beta-activated kinase 1 and MAP3K7-binding protein); X777_05426 (Serine/threonine-protein kinase pelle) -> Mixed, incl. Activated TAK1 mediates p38 MAPK activation, and Regulation of I-kappaB kinase/NF-kappaB signaling
X777_15558 (Myeloid differentiation primary response protein MyD88); X777_11853 (Mitogen-activated protein kinase kinase kinase); X777_10764 (TGF-beta-activated kinase 1 and MAP3K7-binding protein); DMN91_002044 (TNF receptor-associated factor); DMN91_011124 (Protein pellino); X777_07609 (TGF-beta-activated kinase 1 and MAP3K7-binding protein); X777_05426 (Serine/threonine-protein kinase pelle) -> Regulation of I-kappaB kinase/NF-kappaB signaling, and NOD1/2 Signaling Pathway
X777_14053 (Dual specificity testis-specific protein kinase); X777_05718 (E3 ubiquitin-protein ligase MIB2); X777_04833 (TNF receptor-associated factor); X777_14925 (Ubiquitin carboxyl-terminal hydrolase CYLD); X777_04647 (PDZ domain-containing protein) -> Mixed, incl. Mind bomb, SH3 repeat domain, and Lys63-specific deubiquitinase activity
DMN91_006350 (Mitogen-activated protein kinase); X777_12927 (Dual specificity mitogen-activated protein kinase kinase); DMN91_012192 (Dual specificity mitogen-activated protein kinase kinase); X777_06922 (Dual specificity protein phosphatase); X777_02426 (Mitogen-activated protein kinase kinase kinase) -> JUN kinase kinase activity, and Embryonic ectodermal digestive tract development
X777_00140 (Uncharacterized protein); X777_13223 (Cyclic AMP-dependent transcription factor ATF-2); DMN91_000399 (Receptor-type tyrosine-protein phosphatase zeta); DMN91_004419 (Dual specificity protein phosphatase); X777_11151 (MAP kinase-activated protein kinase); X777_08940 (Myocyte-specific enhancer factor); X777_06251 (Mitogen-activated protein kinase); DMN91_011796 (Ribosomal protein S6 kinase); X777_04955 (Mitogen-activated protein kinase kinase kinase); X777_03972 (Putative serine/threonine-protein kinase C05D10.2); X777_02861 (Protein-serine/threonine kinase); X777_16910 (Uncharacterized protein); X777_00463 (Mitogen-activated protein kinase); X777_16908 (Uncharacterized protein); X777_15069 (Serum response factor-like protein) -> MAPK targets/ Nuclear events mediated by MAP kinases, and Transcription factor, MADS-box
X777_13223 (Cyclic AMP-dependent transcription factor ATF-2); DMN91_004419 (Dual specificity protein phosphatase); X777_11151 (MAP kinase-activated protein kinase); X777_08940 (Myocyte-specific enhancer factor); X777_06251 (Mitogen-activated protein kinase); DMN91_011796 (Ribosomal protein S6 kinase); X777_04955 (Mitogen-activated protein kinase kinase kinase); X777_03972 (Putative serine/threonine-protein kinase C05D10.2); X777_02861 (Protein-serine/threonine kinase); X777_00463 (Mitogen-activated protein kinase) -> MAPK targets/ Nuclear events mediated by MAP kinases, and Transcription factor, MADS-box
DMN91_004419 (Dual specificity protein phosphatase); X777_11151 (MAP kinase-activated protein kinase); X777_06251 (Mitogen-activated protein kinase); DMN91_011796 (Ribosomal protein S6 kinase); X777_00463 (Mitogen-activated protein kinase) -> CREB phosphorylation, and Mitogen-activated protein (MAP) kinase, conserved site
DMN91_004746 (Activating transcription factor of chaperone); X777_15552 (Ribosome biogenesis protein YTM1); X777_14515 (Transcription factor kayak); DMN91_004712 (Thyrotroph embryonic factor); X777_09875 (Ras-responsive element-binding protein); X777_10995 (BZIP domain-containing protein); DMN91_002381 (CCAAT/enhancer-binding protein gamma); X777_01819 (Transcription factor AP-1); DMN91_002789 (Tribbles-like protein); X777_00369 (Uncharacterized protein); DMN91_005234 (CCAAT/enhancer-binding protein); DMN91_004785 (Cyclic AMP-dependent transcription factor ATF-3) -> Basic-leucine zipper domain superfamily, and Regulation of Malpighian tubule diameter
DMN91_004746 (Activating transcription factor of chaperone); X777_10995 (BZIP domain-containing protein); DMN91_002381 (CCAAT/enhancer-binding protein gamma); DMN91_002789 (Tribbles-like protein); DMN91_005234 (CCAAT/enhancer-binding protein); DMN91_004785 (Cyclic AMP-dependent transcription factor ATF-3) -> Mixed, incl. CCAAT/enhancer-binding protein C/EBP, and AP-1 transcription factor
DMN91_005891 (Protein phosphatase); DMN91_003946 (Testis-specific serine/threonine-protein kinase); X777_10587 (Leucine-rich repeat-containing protein); DMN91_009703 (Serine/threonine-protein kinase); X777_06409 (Uncharacterized protein); DMN91_009731 (Coilin_N domain-containing protein); DMN91_002398 (Uncharacterized protein); X777_00935 (Calcium/calmodulin-dependent protein kinase kinase); X777_14861 (Testis-specific serine/threonine-protein kinase); X777_16968 (Hormonally up-regulated neu tumor-associated kinase); X777_15961 (Protein Mo25); X777_00288 (Uncharacterized protein); X777_00290 (Uncharacterized protein); X777_00291 (5'-AMP-activated protein kinase subunit gamma-2); DMN91_010928 ([Pyruvate dehydrogenase [acetyl-transferring]]-phosphatase 1, mitochon); X777_08372 (5'-AMP-activated protein kinase subunit beta-1); DMN91_010695 (Non-specific serine/threonine protein kinase); X777_12045 (Protein phosphatase 1B); DMN91_004290 (Testis-specific serine/threonine-protein kinase); X777_08757 (Protein phosphatase 1L) -> Mixed, incl. Nucleotide-activated protein kinase complex, and PPM-type phosphatase-like domain
DMN91_003946 (Testis-specific serine/threonine-protein kinase); DMN91_009703 (Serine/threonine-protein kinase); X777_00935 (Calcium/calmodulin-dependent protein kinase kinase); X777_14861 (Testis-specific serine/threonine-protein kinase); X777_15961 (Protein Mo25); X777_00288 (Uncharacterized protein); X777_00290 (Uncharacterized protein); X777_00291 (5'-AMP-activated protein kinase subunit gamma-2); X777_08372 (5'-AMP-activated protein kinase subunit beta-1); DMN91_010695 (Non-specific serine/threonine protein kinase); X777_12045 (Protein phosphatase 1B); DMN91_004290 (Testis-specific serine/threonine-protein kinase) -> Nucleotide-activated protein kinase complex, and Acrosomal vesicle
DMN91_009703 (Serine/threonine-protein kinase); X777_15961 (Protein Mo25); X777_00290 (Uncharacterized protein); X777_00291 (5'-AMP-activated protein kinase subunit gamma-2); X777_08372 (5'-AMP-activated protein kinase subunit beta-1); DMN91_010695 (Non-specific serine/threonine protein kinase) -> Nucleotide-activated protein kinase complex, and Protein localization to cell cortex
DMN91_005891 (Protein phosphatase); X777_10587 (Leucine-rich repeat-containing protein); DMN91_009731 (Coilin_N domain-containing protein); DMN91_010928 ([Pyruvate dehydrogenase [acetyl-transferring]]-phosphatase 1, mitochon); X777_08757 (Protein phosphatase 1L) -> Serine/threonine phosphatases, family 2C, catalytic domain, and Myosin phosphatase activity
X777_16672 (Laminin subunit beta-1); X777_04206 (Integrin alpha-PS1); X777_15658 (Laminin subunit alpha-2); X777_13856 (Structural maintenance of chromosomes protein); X777_15362 (Integrin beta); X777_12891 (Collagen alpha-1(IV) chain); X777_12885 (Collagen alpha-1(IV) chain); X777_10973 (Tetraspanin); X777_11026 (Thrombospondin-3a); X777_10974 (Uncharacterized protein); X777_10488 (Integrin beta); X777_10365 (Laminin subunit gamma-1); DMN91_005328 (PP2C-like domain-containing protein); X777_04912 (Collagen alpha-2(IV) chain); X777_04249 (Integrin alpha-9); X777_03462 (Collagen alpha-1(XXI) chain); X777_04863 (Tensin); X777_01312 (Laminin subunit alpha-1); X777_01315 (Laminin subunit alpha-1); X777_01313 (Uncharacterized protein); X777_14956 (Integrin alpha-5); X777_14958 (Integrin alpha-PS2); X777_13516 (Laminin subunit alpha); DMN91_007591 (Integrin beta) -> ECM-receptor interaction, and Extracellular matrix structural constituent
X777_16672 (Laminin subunit beta-1); X777_04206 (Integrin alpha-PS1); X777_15658 (Laminin subunit alpha-2); X777_13856 (Structural maintenance of chromosomes protein); X777_15362 (Integrin beta); X777_12891 (Collagen alpha-1(IV) chain); X777_10488 (Integrin beta); X777_10365 (Laminin subunit gamma-1); X777_04912 (Collagen alpha-2(IV) chain); X777_04249 (Integrin alpha-9); X777_03462 (Collagen alpha-1(XXI) chain); X777_04863 (Tensin); X777_01312 (Laminin subunit alpha-1); X777_01315 (Laminin subunit alpha-1); X777_01313 (Uncharacterized protein); X777_14956 (Integrin alpha-5); X777_14958 (Integrin alpha-PS2); X777_13516 (Laminin subunit alpha); DMN91_007591 (Integrin beta) -> ECM-receptor interaction, and Tensin/EPS8 phosphotyrosine-binding domain
X777_16672 (Laminin subunit beta-1); X777_04206 (Integrin alpha-PS1); X777_15362 (Integrin beta); X777_10488 (Integrin beta); X777_10365 (Laminin subunit gamma-1); X777_04249 (Integrin alpha-9); X777_04863 (Tensin); X777_01312 (Laminin subunit alpha-1); X777_14958 (Integrin alpha-PS2); X777_13516 (Laminin subunit alpha); DMN91_007591 (Integrin beta) -> Integrin domain superfamily, and Laminin IV
X777_16672 (Laminin subunit beta-1); X777_04206 (Integrin alpha-PS1); X777_10365 (Laminin subunit gamma-1); X777_04249 (Integrin alpha-9); X777_01312 (Laminin subunit alpha-1); X777_13516 (Laminin subunit alpha) -> Laminin IV, and FG-GAP repeat
X777_15362 (Integrin beta); X777_10488 (Integrin beta); X777_04863 (Tensin); X777_14958 (Integrin alpha-PS2); DMN91_007591 (Integrin beta) -> Integrin beta subunit, and Tensin/EPS8 phosphotyrosine-binding domain
X777_16674 (Putative tyrosine-protein kinase Wsck); X777_15496 (GDNF family receptor alpha-1); X777_15160 (Ras GTPase-activating protein); X777_15581 (Uncharacterized protein); X777_12875 (Uncharacterized protein); X777_11716 (Proto-oncogene tyrosine-protein kinase receptor Ret); X777_11717 (Uncharacterized protein); X777_11323 (Protein sprouty); DMN91_012268 (Uncharacterized protein); X777_08020 (Tyrosine kinase receptor Cad96Ca); X777_07125 (Fibroblast growth factor); X777_06930 (Uncharacterized protein); X777_06434 (MAP kinase-interacting serine/threonine-protein kinase); DMN91_002793 (Arginine/serine-rich coiled-coil protein); X777_02365 (Fibroblast growth factor receptor); X777_02235 (Myrosinase); X777_02148 (Fibroblast growth factor); X777_14854 (Uncharacterized protein); X777_09386 (Anosmin-1); X777_04577 (Vascular endothelial growth factor A-A) -> Mixed, incl. PI3K Cascade, and Negative regulation of FGFR1 signaling
X777_15496 (GDNF family receptor alpha-1); X777_15581 (Uncharacterized protein); X777_12875 (Uncharacterized protein); X777_11716 (Proto-oncogene tyrosine-protein kinase receptor Ret); X777_11717 (Uncharacterized protein); X777_08020 (Tyrosine kinase receptor Cad96Ca); X777_07125 (Fibroblast growth factor); X777_06930 (Uncharacterized protein); X777_02365 (Fibroblast growth factor receptor); X777_02235 (Myrosinase); X777_02148 (Fibroblast growth factor); X777_09386 (Anosmin-1) -> PI3K Cascade, and Beta-glucosidase activity
X777_11717 (Uncharacterized protein); X777_07125 (Fibroblast growth factor); X777_02365 (Fibroblast growth factor receptor); X777_02235 (Myrosinase); X777_02148 (Fibroblast growth factor) -> FGFR4 ligand binding and activation, and PI3K Cascade
X777_16601 (Putative glutamyl-tRNA(Gln) amidotransferase subunit B, mitochondrial); X777_16619 (Asparaginyl-tRNA synthetase, cytoplasmic); X777_09094 (Putative asparaginyl-tRNA synthetase, mitochondrial); X777_15790 (Fatty-acid amide hydrolase); gatA (Glutamyl-tRNA(Gln) amidotransferase subunit A, mitochondrial) -> Asparagine-tRNA ligase, and glutamyl-tRNA(Gln) amidotransferase complex
DMN91_012275 (Uncharacterized protein); DMN91_012477 (EF-hand calcium-binding domain-containing protein); X777_16758 (Serine/threonine-protein kinase); X777_16411 (Metabotropic glutamate receptor); X777_15441 (Tubulin alpha chain); DMN91_012591 (DUF667 domain-containing protein); DMN91_012349 (Tetratricopeptide repeat protein); X777_15274 (EF-hand domain-containing protein); X777_12863 (Uncharacterized protein); X777_11874 (Uncharacterized protein); X777_12315 (IQ and ubiquitin-like domain-containing protein); X777_11905 (Uncharacterized protein); X777_11070 (Tubulin alpha chain); DMN91_001508 (IQ and ubiquitin-like domain-containing protein); X777_10350 (Echinoderm microtubule-associated protein-like); X777_11310 (EF-hand domain-containing family member C2); X777_09492 (Uncharacterized protein); X777_08917 (Dynein heavy chain, cytoplasmic); X777_08721 (Tektin-4); X777_09728 (DUF4812 domain-containing protein); X777_06312 (Tubulin epsilon chain); X777_07090 (Tektin-3); X777_06522 (Growth hormone-regulated TBC protein 1-A); X777_05816 (RIB43A-like with coiled-coils protein); X777_06165 (EF-hand calcium-binding domain-containing protein); X777_06898 (Dynein light intermediate chain); X777_05095 (DUF667 domain-containing protein); X777_05388 (Transgelin); X777_05013 (Armadillo repeat-containing protein); X777_06617 (GILT-like protein C02D5.2); X777_05569 (Uncharacterized protein); X777_04336 (Calponin); X777_04109 (Tektin-1); DMN91_006661 (Uncharacterized protein); X777_02501 (Tubulin alpha-1C chain); DMN91_002572 (Tubulin beta chain); DMN91_002577 (Tubulin beta chain); X777_01804 (Tetratricopeptide repeat protein); X777_03014 (Uncharacterized protein); X777_02591 (Tubulin beta chain); X777_01737 (Gamma-interferon-inducible lysosomal thiol reductase); X777_01805 (Tetratricopeptide repeat protein); X777_02500 (Tubulin alpha-2/alpha-4 chain); X777_02590 (Tubulin beta-2 chain); X777_14816 (Uncharacterized protein); X777_15006 (Uncharacterized protein); X777_15798 (Armadillo repeat-containing protein); X777_15797 (Armadillo repeat-containing protein); DMN91_010661 (DDI1-like protein); X777_15770 (Muscle M-line assembly protein unc-89); X777_13534 (Tektin-2); X777_12037 (Tektin-3); DMN91_005235 (Uncharacterized protein); X777_09316 (Tubulin beta chain); X777_00648 (Uncharacterized protein); X777_10150 (Tubulin alpha chain); DMN91_005647 (Enkurin); X777_07599 (Tubulin alpha chain); X777_04615 (Parkin coregulated gene protein-like protein) -> Mixed, incl. Structural constituent of cytoskeleton, and Cytoplasmic microtubule
